Ubiquinone and other terpenoid-quinone biosynthesis - Arcobacter venerupis
KEGG pathway avp00130
Organism: Arcobacter venerupis (Prokaryotes > Bacteria > Campylobacterota > Arcobacter)
The steps and any description are KEGG's general ones. This genome's genes are matched to them by orthology.
Class: Metabolism > Metabolism of cofactors and vitamins

Menaquinone biosynthesis, modified futalosine pathway (module M00931, complete in this genome):
1) Chorismate => 3-[(1-Carboxyvinyl)oxy]benzoate. Chorismate <=> 3-[(1-Carboxyvinyl)oxy]benzoate + H2O (R10666, EC 4.2.1.151). Catalysed by chorismate dehydratase: mqnA2 (AVENP_2664).
2) 3-[(1-Carboxyvinyl)oxy]benzoate => 6-Amino-6-deoxyfutalosine. S-Adenosyl-L-methionine + 3-[(1-Carboxyvinyl)oxy]benzoate + H2O <=> 6-Amino-6-deoxyfutalosine + L-Methionine + HCO3- (R10667, EC 2.5.1.120). Catalysed by aminodeoxyfutalosine synthase: AVENP_0385.
3) 6-Amino-6-deoxyfutalosine => Dehypoxanthine futalosine. 6-Amino-6-deoxyfutalosine + H2O <=> Dehypoxanthine futalosine + Adenine (R10668, EC 3.2.2.30). Catalysed by adenosylhomocysteine/aminodeoxyfutalosine nucleosidase: pfs (AVENP_2207).
4) Dehypoxanthine futalosine => Cyclic dehypoxanthine futalosine. Dehypoxanthine futalosine + S-Adenosyl-L-methionine <=> Cyclic dehypoxanthine futalosine + 5'-Deoxyadenosine + L-Methionine (R08588, EC 1.21.98.1). Catalysed by cyclic dehypoxanthinyl futalosine synthase: mqnC (AVENP_1606).
5) Cyclic dehypoxanthine futalosine => 1,4-Dihydroxy-6-naphthoate. Cyclic dehypoxanthine futalosine <=> 1,4-Dihydroxy-6-naphthoate + Glycerone (R08589, EC 4.1.99.29). Catalysed by 5,8-dihydroxy-2-naphthoate synthase: mqnD (AVENP_2956).

Further reactions:
* 1,4-Dihydroxy-2-naphthoyl-CoA => 1,4-Dihydroxy-2-naphthoate. 1,4-Dihydroxy-2-naphthoyl-CoA + H2O <=> 1,4-Dihydroxy-2-naphthoate + CoA (R07262, EC 3.1.2.28). Catalysed by 1,4-dihydroxy-2-naphthoyl-CoA hydrolase: AVENP_2143.
* 4-Hydroxybenzoate + all-trans-Polyprenyl diphosphate => 4-Hydroxy-3-polyprenylbenzoate. all-trans-Polyprenyl diphosphate + 4-Hydroxybenzoate <=> 4-Hydroxy-3-polyprenylbenzoate + Diphosphate (R05000, EC 2.5.1.39). Catalysed by 4-hydroxybenzoate polyprenyltransferase: ubiA (AVENP_0150).
* 2-Methoxy-6-all-trans-polyprenyl-1,4-benzoquinol => 5-Methoxy-2-methyl-3-(all-trans-polyprenyl)benzene-1,4-diol. S-Adenosyl-L-methionine + 2-Methoxy-6-all-trans-polyprenyl-1,4-benzoquinol <=> S-Adenosyl-L-homocysteine + 5-Methoxy-2-methyl-3-(all-trans-polyprenyl)benzene-1,4-diol (R09737, EC 2.1.1.201). Catalysed by demethylmenaquinone methyltransferase / 2-methoxy-6-polyprenyl-1,4-benzoquinol methylase: ubiE (AVENP_0662).
* Demethylmenaquinol => Menaquinol. Demethylmenaquinol + S-Adenosyl-L-methionine <=> Menaquinol + S-Adenosyl-L-homocysteine (R09736, EC 2.1.1.163). Catalysed by demethylmenaquinone methyltransferase / 2-methoxy-6-polyprenyl-1,4-benzoquinol methylase: ubiE.
* 4-Hydroxy-3-polyprenylbenzoate => 2-Polyprenylphenol. 2-Polyprenylphenol + CO2 <=> 4-Hydroxy-3-polyprenylbenzoate (R04985, EC 4.1.1.98). Catalysed by 4-hydroxy-3-polyprenylbenzoate decarboxylase: menA (AVENP_0473); flavin prenyltransferase: ubiX (AVENP_1866).
* 6-Amino-6-deoxyfutalosine => Futalosine. 6-Amino-6-deoxyfutalosine + H2O <=> Futalosine + Ammonia (R10695, EC 3.5.4.40). Catalysed by aminodeoxyfutalosine deaminase: AVENP_0739.
* 2-Polyprenyl-6-methoxy-1,4-benzoquinone + S-Adenosyl-L-methionine <=> 2-Polyprenyl-3-methyl-6-methoxy-1,4-benzoquinone + S-Adenosyl-L-homocysteine (R08774). Catalysed by demethylmenaquinone methyltransferase / 2-methoxy-6-polyprenyl-1,4-benzoquinol methylase: ubiE.

Modules complete in this genome:
* Menaquinone biosynthesis, modified futalosine pathway (M00931)
